MapMan bin: Protein biosynthesis > aminoacyl-tRNA synthetase activities > glutamyl-tRNA-dependent amidotransferase complex
Species: Ceratophyllum demersum
Database: MapMan bin assignment (PLAZA 5.0)
Identifier: 17.2.8
Parent bin: Protein biosynthesis > aminoacyl-tRNA synthetase activities
Child terms with annotated genes: Protein biosynthesis > aminoacyl-tRNA synthetase activities > glutamyl-tRNA-dependent amidotransferase complex > component GatA (1); Protein biosynthesis > aminoacyl-tRNA synthetase activities > glutamyl-tRNA-dependent amidotransferase complex > component GatB (1); Protein biosynthesis > aminoacyl-tRNA synthetase activities > glutamyl-tRNA-dependent amidotransferase complex > component GatC (2)

Protein biosynthesis > aminoacyl-tRNA synthetase activities > glutamyl-tRNA-dependent amidotransferase complex > component GatA (1):
CDE05G3011

Protein biosynthesis > aminoacyl-tRNA synthetase activities > glutamyl-tRNA-dependent amidotransferase complex > component GatB (1):
CDE02G2675

Protein biosynthesis > aminoacyl-tRNA synthetase activities > glutamyl-tRNA-dependent amidotransferase complex > component GatC (2):
- CDE10G0177
- CDE10G1018
